MapMan bin: Cellular respiration > oxidative phosphorylation > NADH dehydrogenase complex > non-core modules > alpha subcomplex > component NDUFA7
Species: Coffea canephora
Database: MapMan bin assignment (PLAZA 5.0)
Identifier: 2.4.1.4.1.6
Parent bin: Cellular respiration > oxidative phosphorylation > NADH dehydrogenase complex > non-core modules > alpha subcomplex

Genes assigned to this bin (1):
- Cc07_g04290
